Teichoic acid biosynthesis - Gilvimarinus japonicus
KEGG pathway gjp00552
Organism: Gilvimarinus japonicus (Prokaryotes > Bacteria > other Gammaproteobacteria > Gilvimarinus)
Projected from a reference pathway through KEGG orthologs, so not all of it need apply to this organism.
Only part of this genome's gene assignments is listed here.
Class: Metabolism > Glycan biosynthesis and metabolism

Reactions:
UDP-N-acetyl-alpha-D-glucosamine => UDP-2-acetamido-4-dehydro-2,6-dideoxyglucose. UDP-N-acetyl-alpha-D-glucosamine <=> UDP-2-acetamido-4-dehydro-2,6-dideoxyglucose + H2O (R10266, EC 4.2.1.135). Catalysed by UDP-N-acetylglucosamine 4,6-dehydratase: R50076_19490.
